A KEGG organism pathway
Organism: Hipposideros armiger (great roundleaf bat) (Eukaryotes > Animals > Mammals > Chiroptera)
Derived from the reference map by orthology, which does not show that the pathway is active here.

## Reaction sequence 1
(1) Tetrahydrofolate <=> 5,10-Methylenetetrahydrofolate. 5,10-Methylenetetrahydrofolate + Glycine + H2O <=> Tetrahydrofolate + L-Serine (R00945, EC 2.1.2.1). Catalysed by glycine hydroxymethyltransferase: SHMT1 (109390332), SHMT2 (109390732).
(2) 5,10-Methylenetetrahydrofolate <=> 5,10-Methenyltetrahydrofolate. 5,10-Methylenetetrahydrofolate + NADP+ <=> 5,10-Methenyltetrahydrofolate + NADPH (R01220, EC 1.5.1.5). Catalysed by methylenetetrahydrofolate dehydrogenase (NADP+) / methenyltetrahydrofolate cyclohydrolase / formyltetrahydrofolate synthetase: MTHFD1 (109382053). Alternatively: 5,10-Methylenetetrahydrofolate + NAD+ <=> 5,10-Methenyltetrahydrofolate + NADH (R01218, EC 1.5.1.15). Catalysed by methylenetetrahydrofolate dehydrogenase(NAD+) / 5,10-methenyltetrahydrofolate cyclohydrolase: MTHFD2 (109371186), MTHFD2L (109371843).
(3) 5,10-Methenyltetrahydrofolate <=> 10-Formyltetrahydrofolate. 5,10-Methenyltetrahydrofolate + H2O <=> 10-Formyltetrahydrofolate + H+ (R01655, EC 3.5.4.9). Catalysed by methylenetetrahydrofolate dehydrogenase (NADP+) / methenyltetrahydrofolate cyclohydrolase / formyltetrahydrofolate synthetase: MTHFD1; methylenetetrahydrofolate dehydrogenase(NAD+) / 5,10-methenyltetrahydrofolate cyclohydrolase: MTHFD2, MTHFD2L.
(4) 10-Formyltetrahydrofolate <=> Tetrahydrofolate. Tetrahydrofolate + Formate + ATP <=> ADP + Orthophosphate + 10-Formyltetrahydrofolate (R00943, EC 6.3.4.3). Catalysed by methylenetetrahydrofolate dehydrogenase (NADP+) / methenyltetrahydrofolate cyclohydrolase / formyltetrahydrofolate synthetase: MTHFD1; monofunctional C1-tetrahydrofolate synthase, mitochondrial: MTHFD1L (109380892).

## Reaction sequence 2
(1) L-Methionine => S-Adenosyl-L-methionine. Orthophosphate + Diphosphate + S-Adenosyl-L-methionine <=> ATP + L-Methionine + H2O (R00177, EC 2.5.1.6). Catalysed by S-adenosylmethionine synthetase: MAT2A (109371335), MAT2B (109375540), MAT1A (109377227).
(2) S-Adenosyl-L-methionine => S-Adenosyl-L-homocysteine. S-Adenosyl-L-methionine + DNA cytosine <=> S-Adenosyl-L-homocysteine + 5-Methylcytosine in DNA (R04858, EC 2.1.1.37). Catalysed by DNA (cytosine-5)-methyltransferase 1: DNMT1 (109391637); DNA (cytosine-5)-methyltransferase 3: DNMT3A (109384340), DNMT3B (109384467).
(3) S-Adenosyl-L-homocysteine => L-Homocysteine. S-Adenosyl-L-homocysteine + H2O <=> Adenosine + L-Homocysteine (R00192, EC 3.13.2.1). Catalysed by adenosylhomocysteinase: AHCYL1 (109371578), AHCYL2 (109384636), AHCY (109389583).
(4) L-Serine + L-Homocysteine => L-Cystathionine. L-Serine + L-Homocysteine <=> L-Cystathionine + H2O (R01290, EC 4.2.1.22). Catalysed by cystathionine beta-synthase: CBS (109395181).

## Reaction sequence 3
(1) Choline => Betaine aldehyde. Choline + Acceptor <=> Betaine aldehyde + Reduced acceptor (R01025, EC 1.1.99.1). Catalysed by choline dehydrogenase: CHDH (109395945).
(2) Betaine aldehyde => Betaine. Betaine aldehyde + NAD+ + H2O <=> Betaine + NADH + 2 H+ (R02565, EC 1.2.1.8). Catalysed by aldehyde dehydrogenase family 7 member A1: ALDH7A1 (109379078). Alternatively: Betaine aldehyde + NADP+ + H2O <=> Betaine + NADPH + 2 H+ (R02566, EC 1.2.1.8). Catalysed by aldehyde dehydrogenase family 7 member A1: ALDH7A1.

## Reaction sequence 4
(1) Betaine => N,N-Dimethylglycine. Betaine + L-Homocysteine <=> N,N-Dimethylglycine + L-Methionine (R02821, EC 2.1.1.5). Catalysed by betaine-homocysteine S-methyltransferase: BHMT (109381916).
(2) N,N-Dimethylglycine => Sarcosine. N,N-Dimethylglycine + Tetrahydrofolate + Electron-transferring flavoprotein <=> Sarcosine + 5,10-Methylenetetrahydrofolate + Reduced electron-transferring flavoprotein (R01565, EC 1.5.8.4). Catalysed by dimethylglycine dehydrogenase: DMGDH (109381891).
(3) Sarcosine => Glycine. Sarcosine + Tetrahydrofolate + Electron-transferring flavoprotein <=> Glycine + 5,10-Methylenetetrahydrofolate + Reduced electron-transferring flavoprotein (R00611, EC 1.5.8.3). Catalysed by sarcosine dehydrogenase: SARDH (109381141).

## Further reactions
- L-Cystathionine => L-Cysteine. L-Cystathionine + H2O <=> L-Cysteine + Ammonia + 2-Oxobutanoate (R01001, EC 4.4.1.1). Catalysed by cystathionine gamma-lyase: CTH (109373855).
- 5-Methyltetrahydrofolate <=> Tetrahydrofolate. 5-Methyltetrahydrofolate + L-Homocysteine <=> Tetrahydrofolate + L-Methionine (R00946, EC 2.1.1.13). Catalysed by 5-methyltetrahydrofolate--homocysteine methyltransferase: MTR (109387735).
- Tetrahydrofolate <=> 5,10-Methylenetetrahydrofolate. [Protein]-S8-aminomethyldihydrolipoyllysine + Tetrahydrofolate <=> Dihydrolipoylprotein + 5,10-Methylenetetrahydrofolate + Ammonia (R04125, EC 2.1.2.10). Catalysed by glycine cleavage system T protein (aminomethyltransferase): AMT (109376100).
- 5,10-Methylenetetrahydrofolate => 5-Methyltetrahydrofolate. 5-Methyltetrahydrofolate + NADP+ <=> 5,10-Methylenetetrahydrofolate + NADPH + H+ (R01224, EC 1.5.1.53). Catalysed by methylenetetrahydrofolate reductase (NADPH): MTHFR (109381260).
- Dihydrofolate <=> Tetrahydrofolate. Tetrahydrofolate + NAD+ <=> Dihydrofolate + NADH + H+ (R00936, EC 1.5.1.3). Catalysed by dihydrofolate reductase: DHFR (109388143).
- Dihydrofolate <=> Tetrahydrofolate. Tetrahydrofolate + NADP+ <=> Dihydrofolate + NADPH + H+ (R00939, EC 1.5.1.3). Catalysed by dihydrofolate reductase: DHFR.
- 5,10-Methenyltetrahydrofolate => Folinic acid. Folinic acid <=> 5,10-Methenyltetrahydrofolate + H2O (R02300, EC 2.1.2.10). Catalysed by glycine cleavage system T protein (aminomethyltransferase): AMT.
- Folinic acid => 5,10-Methenyltetrahydrofolate. ATP + Folinic acid + H+ <=> ADP + Orthophosphate + 5,10-Methenyltetrahydrofolate (R02301, EC 6.3.3.2). Catalysed by 5-formyltetrahydrofolate cyclo-ligase: MTHFS (109381487).
- 5,10-Methenyltetrahydrofolate <=> 5-Formiminotetrahydrofolate. 5-Formiminotetrahydrofolate + H+ <=> 5,10-Methenyltetrahydrofolate + Ammonia (R02302, EC 4.3.1.4). Catalysed by glutamate formiminotransferase / formiminotetrahydrofolate cyclodeaminase: FTCD (109373830).
- 5-Formiminotetrahydrofolate <=> Tetrahydrofolate. 5-Formiminotetrahydrofolate + L-Glutamate <=> Tetrahydrofolate + N-Formimino-L-glutamate (R02287, EC 2.1.2.5). Catalysed by glutamate formiminotransferase / formiminotetrahydrofolate cyclodeaminase: FTCD.
- 5,10-Methenyltetrahydrofolate => Tetrahydrofolate. 5'-Phosphoribosylglycinamide + 5,10-Methenyltetrahydrofolate + H2O <=> 5'-Phosphoribosyl-N-formylglycinamide + Tetrahydrofolate (R04326, EC 2.1.2.2). Catalysed by phosphoribosylamine--glycine ligase / phosphoribosylglycinamide formyltransferase / phosphoribosylformylglycinamidine cyclo-ligase: GART (109373228).
- Folinic acid => Tetrahydrofolate. Folinic acid + L-Glutamate <=> Tetrahydrofolate + N-Formyl-L-glutamate (R03189, EC 2.1.2.5). Catalysed by glutamate formiminotransferase / formiminotetrahydrofolate cyclodeaminase: FTCD.
- 10-Formyltetrahydrofolate => Tetrahydrofolate. 10-Formyltetrahydrofolate + NADP+ + H2O <=> Tetrahydrofolate + CO2 + NADPH + H+ (R00941, EC 1.5.1.6). Catalysed by formyltetrahydrofolate dehydrogenase: ALDH1L1 (109377662), ALDH1L2 (109387752).
- 10-Formyltetrahydrofolate <=> Tetrahydrofolate. 10-Formyltetrahydrofolate + 5'-Phosphoribosylglycinamide <=> Tetrahydrofolate + 5'-Phosphoribosyl-N-formylglycinamide (R04325, EC 2.1.2.2). Catalysed by phosphoribosylamine--glycine ligase / phosphoribosylglycinamide formyltransferase / phosphoribosylformylglycinamidine cyclo-ligase: GART.
- 10-Formyltetrahydrofolate <=> Tetrahydrofolate. 10-Formyltetrahydrofolate + 1-(5'-Phosphoribosyl)-5-amino-4-imidazolecarboxamide <=> Tetrahydrofolate + 1-(5'-Phosphoribosyl)-5-formamido-4-imidazolecarboxamide (R04560, EC 2.1.2.3). Catalysed by phosphoribosylaminoimidazolecarboxamide formyltransferase / IMP cyclohydrolase: ATIC (109380540).
- Glycine + S-Adenosyl-L-methionine => Sarcosine + S-Adenosyl-L-homocysteine. S-Adenosyl-L-methionine + Glycine <=> S-Adenosyl-L-homocysteine + Sarcosine (R00367, EC 2.1.1.20). Catalysed by glycine N-methyltransferase: GNMT (109382878).
- Folate => Tetrahydrofolate. Tetrahydrofolate + 2 NAD+ <=> Folate + 2 NADH + 2 H+ (R00937, EC 1.5.1.3). Catalysed by dihydrofolate reductase: DHFR.
- Folate => Tetrahydrofolate. Tetrahydrofolate + 2 NADP+ <=> Folate + 2 NADPH + 2 H+ (R00940, EC 1.5.1.3). Catalysed by dihydrofolate reductase: DHFR.
- Folate <=> Dihydrofolate. Dihydrofolate + NAD+ <=> Folate + NADH + H+ (R02235, EC 1.5.1.3). Catalysed by dihydrofolate reductase: DHFR.
- Folate <=> Dihydrofolate. Dihydrofolate + NADP+ <=> Folate + NADPH + H+ (R02236, EC 1.5.1.3). Catalysed by dihydrofolate reductase: DHFR.

## Other genes on the map
- GLDC (109394572): glycine dehydrogenase (decarboxylating), mitochondrial [K00281; EC 1.4.4.2]
- DLD (109372674): dihydrolipoyl dehydrogenase, mitochondrial [K00382; EC 1.8.1.4]
- 109376439: glycine cleavage system H protein, mitochondrial-like [K02437]

The pathway described above: One carbon pool by folate - Hipposideros armiger (great roundleaf bat)
KEGG pathway hai00670
Class: Metabolism > Metabolism of cofactors and vitamins

## Modules complete in this genome
- Methionine degradation (M00035)
- C1-unit interconversion, eukaryotes (M00141)
- Cysteine biosynthesis, homocysteine + serine => cysteine (M00338)
- Betaine biosynthesis, choline => betaine (M00555)
- Glycine cleavage system (M00621)
- Betaine metabolism, animals, betaine => glycine (M00974)
